L-lysine biosynthesis via DAP pathway in Aquimarina atlantica

Class: Amino-acid biosynthesis. Proteins placed by automatic annotation (unreviewed entries).

Sub-pathway: (S)-tetrahydrodipicolinate from L-aspartate
Step 1 of 4: aspartate kinase (EC 2.7.2.4). Genes: ATO12_05165 (A0A023BPM4), ATO12_24870 (A0A023BQH1), ATO12_11885 (A0A023BWL6)
  L-aspartate + ATP = 4-phospho-L-aspartate + ADP [RHEA:23776]
Step 1 of 4: aspartate kinase (EC 2.7.2.4); homoserine dehydrogenase (EC 1.1.1.3). Genes: ATO12_12220 (A0A023BY36)
  L-aspartate + ATP = 4-phospho-L-aspartate + ADP [RHEA:23776]
  L-homoserine + NAD(+) = L-aspartate 4-semialdehyde + NADH + H(+) [RHEA:15757]
  L-homoserine + NADP(+) = L-aspartate 4-semialdehyde + NADPH + H(+) [RHEA:15761]
Step 1 of 4: aspartate kinase (EC 2.7.2.4); homoserine dehydrogenase (EC 1.1.1.3). Genes: ATO12_01765 (A0A023BZX8)
  L-aspartate + ATP = 4-phospho-L-aspartate + ADP [RHEA:23776]
  L-homoserine + NADP(+) = L-aspartate 4-semialdehyde + NADPH + H(+) [RHEA:15761]
  L-homoserine + NAD(+) = L-aspartate 4-semialdehyde + NADH + H(+) [RHEA:15757]
Step 2 of 4: aspartate-semialdehyde dehydrogenase (EC 1.2.1.11). Genes: asd (ATO12_09875, A0A023BZJ0)
  L-aspartate 4-semialdehyde + phosphate + NADP(+) = 4-phospho-L-aspartate + NADPH + H(+) [RHEA:24284]
Step 3 of 4: 4-hydroxy-tetrahydrodipicolinate synthase (EC 4.3.3.7). Genes: dapA (ATO12_24280, A0A023BQ74)
  L-aspartate 4-semialdehyde + pyruvate = (2S,4S)-4-hydroxy-2,3,4,5-tetrahydrodipicolinate + H2O + H(+) [RHEA:34171]
Step 4 of 4: 4-hydroxy-tetrahydrodipicolinate reductase (EC 1.17.1.8). Genes: dapB (ATO12_20145, A0A023BTK3)
  (S)-2,3,4,5-tetrahydrodipicolinate + NADP(+) + H2O = (2S,4S)-4-hydroxy-2,3,4,5-tetrahydrodipicolinate + NADPH + H(+) [RHEA:35331]
  (S)-2,3,4,5-tetrahydrodipicolinate + NAD(+) + H2O = (2S,4S)-4-hydroxy-2,3,4,5-tetrahydrodipicolinate + NADH + H(+) [RHEA:35323]

Sub-pathway: DL-2,6-diaminopimelate from LL-2,6-diaminopimelate
Step 1 of 1: diaminopimelate epimerase (EC 5.1.1.7). Genes: dapF (ATO12_24170, A0A023BPS4)
  (2S,6S)-2,6-diaminopimelate = meso-2,6-diaminopimelate [RHEA:15393]

Sub-pathway: L-lysine from DL-2,6-diaminopimelate
Step 1 of 1: diaminopimelate decarboxylase (EC 4.1.1.20). Genes: lysA (ATO12_06075, A0A023BP34)
  meso-2,6-diaminopimelate + H(+) = L-lysine + CO2 [RHEA:15101]
